Aminosugar metabolism in Lelliottia amnigena
Subsystem of Lelliottia_amnigena_S37_bc37_testmultiplegenomes (TheMEMOLab/SalmonMicrobialGenomeAtlas_SMGA), a genome-scale metabolic model of Lelliottia amnigena. It holds 16 reactions and 27 genes.

reaction | equation | compartment | EC | gene rule | PMID
N-Acetylneuraminate lyase | N-acetylneuraminate → N-acetyl-D-mannosamine + Pyruvate | cytosol | 4.1.3.3 | Lelliottia_amnigena_S37_bc37__testmultiplegenomes.RAST.CDS.2509 | -
N-Acetyl-D-Mannosamine Kinase | N-acetyl-D-mannosamine + ATP → N-acetyl-D-mannosamine 6-phosphate(2-) + ADP + proton | cytosol | 2.7.1.60 | Lelliottia_amnigena_S37_bc37__testmultiplegenomes.RAST.CDS.2512 | -
N-acetylmannosamine 6-phosphate epimerase | N-acetyl-D-mannosamine 6-phosphate(2-) ⇌ N-acetyl-D-glucosamine 6-phosphate(2-) | cytosol | 5.1.3.9 | Lelliottia_amnigena_S37_bc37__testmultiplegenomes.RAST.CDS.5704 | -
N-Acetylglucosamine-6-Phosphate Deacetylase | N-acetyl-D-glucosamine 6-phosphate(2-) + Water → Acetate + D-Glucosamine 6-phosphate | cytosol | 3.5.1.25 | Lelliottia_amnigena_S37_bc37__testmultiplegenomes.RAST.CDS.6211 or Lelliottia_amnigena_S37_bc37__testmultiplegenomes.RAST.CDS.6210 or Lelliottia_amnigena_S37_bc37__testmultiplegenomes.RAST.CDS.6209 | -
Glucosamine-6-Phosphate Deaminase | D-Glucosamine 6-phosphate + Water → D-Fructose 6-phosphate + Ammonium | cytosol | 3.5.99.6 | Lelliottia_amnigena_S37_bc37__testmultiplegenomes.RAST.CDS.6212 | -
Glutamine-Fructose-6-Phosphate Transaminase | D-Fructose 6-phosphate + L-glutamine → D-Glucosamine 6-phosphate + L-glutamate | cytosol | 2.6.1.16 | Lelliottia_amnigena_S37_bc37__testmultiplegenomes.RAST.CDS.1697 | -
UDP-N-acetyl-D-glucosamine 2-epimerase (Hydrolysis) | Water + UDP-N-acetyl-alpha-D-glucosamine(2-) ⇌ N-acetyl-D-mannosamine + proton + UDP | cytosol | 3.2.1.183, 5.1.3.14, 5.1.3.7 | Lelliottia_amnigena_S37_bc37__testmultiplegenomes.RAST.CDS.1913 or Lelliottia_amnigena_S37_bc37__testmultiplegenomes.RAST.CDS.1914 | -
N-acetylgalactosamine-6-phosphate amidohydrolase | N-Acetyl-D-galactosamine 6-phosphate + Water → Acetate + D-galactosamine-6-phosphate | cytosol | - | Lelliottia_amnigena_S37_bc37__testmultiplegenomes.RAST.CDS.6209 or Lelliottia_amnigena_S37_bc37__testmultiplegenomes.RAST.CDS.6210 or Lelliottia_amnigena_S37_bc37__testmultiplegenomes.RAST.CDS.6211 | -
Galactosamine-6-phosphate deaminase | D-galactosamine-6-phosphate + Water → Ammonium + D-Tagatose 6-phosphate | cytosol | - | Lelliottia_amnigena_S37_bc37__testmultiplegenomes.RAST.CDS.2660 or Lelliottia_amnigena_S37_bc37__testmultiplegenomes.RAST.CDS.2661 | -
Hexosaminidase | N,N-diacetylchitobiose + Water ⇌ 2 N-acetyl-D-glucosamine | cytosol | 3.2.1.52 | Lelliottia_amnigena_S37_bc37__testmultiplegenomes.RAST.CDS.1027 or Lelliottia_amnigena_S37_bc37__testmultiplegenomes.RAST.CDS.1026 | -
N-Acetylglucosamine Kinase | N-acetyl-D-glucosamine + ATP → N-acetyl-D-glucosamine 6-phosphate(2-) + ADP + proton | cytosol | 2.7.1.59 | Lelliottia_amnigena_S37_bc37__testmultiplegenomes.RAST.CDS.2795 or Lelliottia_amnigena_S37_bc37__testmultiplegenomes.RAST.CDS.2797 or Lelliottia_amnigena_S37_bc37__testmultiplegenomes.RAST.CDS.2796 or Lelliottia_amnigena_S37_bc37__testmultiplegenomes.RAST.CDS.2794 | -
UDP-N-Acetylglucosamine Diphosphorylase | N-Acetyl-D-glucosamine 1-phosphate + proton + UTP → Diphosphate + UDP-N-acetyl-alpha-D-glucosamine(2-) | cytosol | 2.7.7.23 | (Lelliottia_amnigena_S37_bc37__testmultiplegenomes.RAST.CDS.1699 or Lelliottia_amnigena_S37_bc37__testmultiplegenomes.RAST.CDS.1698 or Lelliottia_amnigena_S37_bc37__testmultiplegenomes.RAST.CDS.1700) and (Lelliottia_amnigena_S37_bc37__testmultiplegenomes.RAST.CDS.1699 or Lelliottia_amnigena_S37_bc37__testmultiplegenomes.RAST.CDS.1698 or Lelliottia_amnigena_S37_bc37__testmultiplegenomes.RAST.CDS.1700) | -
UDP-N-acetylglucosamine 2-epimerase | UDP-N-acetyl-alpha-D-glucosamine(2-) ⇌ UDP-N-acetyl-D-mannosamine | cytosol | 5.1.3.14 | Lelliottia_amnigena_S37_bc37__testmultiplegenomes.RAST.CDS.1913 or Lelliottia_amnigena_S37_bc37__testmultiplegenomes.RAST.CDS.1914 | -
UDP-N-acetyl-D-mannosamine oxidoreductase | Water + 2 Nicotinamide adenine dinucleotide + UDP-N-acetyl-D-mannosamine → 3 proton + 2 Nicotinamide adenine dinucleotide - reduced + UDP-N-acetyl-D-mannosaminouronate | cytosol | 1.1.1.336 | Lelliottia_amnigena_S37_bc37__testmultiplegenomes.RAST.CDS.1915 | -
UDP-N-acetylglucosamine acyltransferase | (R)-3-Hydroxytetradecanoyl-[acyl-carrier protein] + UDP-N-acetyl-alpha-D-glucosamine(2-) ⇌ acyl carrier protein + UDP-3-O-(3-hydroxytetradecanoyl)-N-acetylglucosamine | cytosol | 2.3.1.129 | (Lelliottia_amnigena_S37_bc37__testmultiplegenomes.RAST.CDS.580 or Lelliottia_amnigena_S37_bc37__testmultiplegenomes.RAST.CDS.579) or Lelliottia_amnigena_S37_bc37__testmultiplegenomes.RAST.CDS.6808 | -
UDP-N-acetylglucosamine 1-carboxyvinyltransferase (EC 2.5.1.7) | Phosphoenolpyruvate + UDP-N-acetyl-alpha-D-glucosamine(2-) ⇌ hydrogenphosphate + UDP-N-acetyl-3-O-(1-carboxyvinyl)-D-glucosamine | cytosol | 2.5.1.7 | Lelliottia_amnigena_S37_bc37__testmultiplegenomes.RAST.CDS.2596 or Lelliottia_amnigena_S37_bc37__testmultiplegenomes.RAST.CDS.2597 | -